A KEGG organism pathway
Organism: Arcticibacterium luteifluviistationis (Prokaryotes > Bacteria > Bacteroidota > Arcticibacterium)
The steps and any description are KEGG's general ones. This genome's genes are matched to them by orthology.

## Reaction sequence 1
(1) Nitrate => Nitrite. Nitrite + H2O + 2 Oxidized ferredoxin <=> Nitrate + 2 Reduced ferredoxin (R00791, EC 1.7.7.2). Catalysed by ferredoxin-nitrate reductase: DJ013_15755.
(2) Nitrite => Ammonia. Ammonia + 3 NAD+ + 2 H2O <=> Nitrite + 3 NADH + 3 H+ (R00787, EC 1.7.1.15). Catalysed by nitrite reductase (NADH) large subunit: DJ013_15745; nitrite reductase (NADH) small subunit: nirD (DJ013_15740).

## Further reactions
Nitrous oxide => Nitrogen. Nitrogen + 2 Ferricytochrome c + H2O <=> Nitrous oxide + 2 Ferrocytochrome c + 2 H+ (R02804, EC 1.7.2.4). Catalysed by nitrous-oxide reductase: nosZ (DJ013_18470).
Ammonia => L-Glutamine. ATP + L-Glutamate + Ammonia <=> ADP + Orthophosphate + L-Glutamine (R00253, EC 6.3.1.2). Catalysed by glutamine synthetase: DJ013_01990.
L-Glutamate <=> Ammonia. L-Glutamate + NADP+ + H2O <=> 2-Oxoglutarate + Ammonia + NADPH + H+ (R00248, EC 1.4.1.13, 1.4.1.4). Catalysed by glutamate dehydrogenase (NADP+): DJ013_19060; glutamate synthase (NADPH) large chain: DJ013_10615; glutamate synthase (NADPH) small chain: gltD (DJ013_10610).
L-Glutamine => L-Glutamate. 2 L-Glutamate + NADP+ <=> L-Glutamine + 2-Oxoglutarate + NADPH + H+ (R00114, EC 1.4.1.13). Catalysed by glutamate synthase (NADPH) large chain: DJ013_10615; glutamate synthase (NADPH) small chain: gltD.
CO2 => HCO3-. HCO3- + H+ <=> CO2 + H2O (R10092, EC 4.2.1.1). Catalysed by carbonic anhydrase: DJ013_10515, DJ013_11225.

The pathway described above: Nitrogen metabolism - Arcticibacterium luteifluviistationis
KEGG pathway als00910
Class: Metabolism > Energy metabolism

The biological process of the nitrogen cycle is a complex interplay among different microorganisms catalyzing different reactions, where nitrogen is found in various oxidation states ranging from +5 in nitrate to -3 in ammonia. The core nitrogen cycle involves four reduction pathways and two oxidation pathways. Nitrogen fixation is the process of reducing atmospheric molecular nitrogen to ammonia, a biologically useful reduced form incorporated into amino acids and other vital compounds. The ability of fixing atmospheric nitrogen by the nitrogenase enzyme complex is present in restricted prokaryotes (diazotrophs). The other reduction pathways are assimilatory nitrate reduction and dissimilatory nitrate reduction both for conversion to ammonia, and denitrification. Denitrification is a respiration in which nitrate or nitrite is reduced as a terminal electron acceptor under low oxygen or anoxic conditions, producing gaseous nitrogen compounds (N2, NO and N2O) to the atmosphere. The two oxidation pathways are nitrification and anaerobic ammonium oxidation (anammox). Nitrification is the oxidation of ammonia (NH3) with oxygen into nitrite followed by the oxidation of nitrite into nitrate. The first step is performed by ammonia-oxidizing microorganisms (e.g., Nitrosomonas and Nitrosococcus) and the second step by nitrite-oxidizing microorganisms (e.g., Nitrobacter). Anammox is a biochemical process of oxidizing ammonium (NH4+) into dinitrogen gas (N2) using nitrite as an electron acceptor. It occurs in the anammoxosome, a membrane bound compartment inside the cytoplasm, of anammox bacteria (e.g., Planctomycetes).
